Glycogen biosynthesis in Cryobacterium psychrophilum

Class: Glycan biosynthesis. Proteins placed by automatic annotation (unreviewed entries).

Member: glucose-1-phosphate adenylyltransferase (EC 2.7.7.27). Genes: glgC (E3T53_05080, A0A4Y8KPE6)
  alpha-D-glucose 1-phosphate + ATP + H(+) = ADP-alpha-D-glucose + diphosphate [RHEA:12120]
Member: maltokinase (EC 2.7.1.175). Genes: E3T53_00170 (A0A4Y8KY80)
  D-maltose + ATP = alpha-maltose 1-phosphate + ADP + H(+) [RHEA:31915]
Other members. Genes: glgB (E3T53_09700, A0A4Y8KLL7)
